AGORA2 Collinsella aerofaciens ERR1022416: Heme synthesis
Organism: Collinsella aerofaciens ERR1022416
7 reactions and 1 gene.

1. Ferrochelatase, Cytosol (FCLTc)
   Fe2+ + Protoporphyrin => 2 H+ + Protoheme  (cytosol)

2. glutamate-1-semialdehyde aminotransferase (G1SAT), EC 5.4.3.8
   L-Glutamate 1-semialdehyde <=> 5-Amino-4-oxopentanoate  (cytosol)

3. Porphobilinogen Synthase (PPBNGS), EC 4.2.1.24
   2 5-Amino-4-oxopentanoate => 2 H2O + H+ + Porphobilinogen  (cytosol)

4. Hydroxymethylbilane Synthase (HMBS), EC 2.5.1.61, 4.3.1.8
   H2O + 4 Porphobilinogen => Hydroxymethylbilane + 4 Ammonium  (cytosol)

5. Uroporphyrinogen-Iii Synthase (UPP3S), EC 4.2.1.75
   Hydroxymethylbilane => H2O + Uroporphyrinogen III  (cytosol)

6. Uroporphyrinogen Decarboxylase (Uroporphyrinogen Iii) (UPPDC1), EC 4.1.1.37
   4 H+ + Uroporphyrinogen III => 4 CO2 + Coproporphyrinogen III  (cytosol)

7. Coproporphyrinogen Oxidase (O2 Required) (CPPPGO), EC 1.3.3.3
   Coproporphyrinogen III + 2 H+ + O2 => 2 CO2 + 2 H2O + Protoporphyrinogen IX  (cytosol)
   Genes: ERR1022416.contigs.RAST.CDS.1844